EMBL GEMs Chryseobacterium scophthalmum DSM 16779: Inorganic Ion Transport and Metabolism
Organism: Chryseobacterium scophthalmum DSM 16779
22 reactions and 17 genes.
The model file names no subsystems; reactions are grouped by the subsystem or pathway that their identifiers have in BiGG, VMH, KEGG or MetaCyc, so a group may be only a fragment of its pathway.

1. Arsenate reductase (ASR), EC 1.20.4.1
   Arsenate + 2 Reduced glutathione => Arsenite + Oxidized glutathione + H2O  (cytosol)
   Genes: WP_074229318.1

2. Calcium / sodium antiporter (1:1) (CAt6pp)
   Calcium [cytosol] + Sodium [periplasm] <=> Sodium [cytosol] + Calcium [periplasm]

3. Cadmium (+2) transport in via permease (no H+) (CD2tpp)
   Cadmium [periplasm] => Cadmium [cytosol]

4. Chloride transport out via proton antiport (2:1) (periplasm) (CLt3_2pp)
   H+ [cytosol] + 2 Chloride [periplasm] => 2 Chloride [cytosol] + H+ [periplasm]
   Genes: WP_074229137.1 or WP_084550381.1

5. Cobalt transport in via permease (no H+) (COBALT2tpp)
   Co2+ [periplasm] => Co2+ [cytosol]

6. Cuprous Oxidase (Cu+1) (CU1Opp), EC 1.16.3
   4 Cu+ + 4 H+ + O2 => 4 Cu2+ + 2 H2O  (periplasm)
   Genes: WP_084550592.1

7. Copper transport in via permease (no H+) (CU2tpp)
   Cu2+ [periplasm] => Cu2+ [cytosol]

8. Iron (II) transport via ABC system (periplasm) (FE2abcpp)
   ATP [cytosol] + H2O [cytosol] + Fe2+ [periplasm] => ADP [cytosol] + Fe2+ [cytosol] + H+ [cytosol] + Phosphate [cytosol]
   Genes: WP_074228532.1 or WP_074228768.1

9. Ferroxidase (FEROpp), EC 1.16.3.1
   4 Fe2+ + 4 H+ + O2 => 4 Fe3+ + 2 H2O  (periplasm)
   Genes: WP_084550592.1

10. Magnesium (Mg+2) ABC transporter (ubtake, periplasm) (MG2uabcpp), EC 3.6.3.2
   ATP [cytosol] + H2O [cytosol] + Magnesium [periplasm] => ADP [cytosol] + H+ [cytosol] + Magnesium [cytosol] + Phosphate [cytosol]
   Genes: WP_074229716.1 or WP_084550447.1

11. Sodium proton antiporter (H:NA is 2) (periplasm) (NAt3_2pp)
   Sodium [cytosol] + 2 H+ [periplasm] => 2 H+ [cytosol] + Sodium [periplasm]
   Genes: WP_074228203.1

12. Sodium transport out via proton antiport (cytoplasm to periplasm) (NAt3pp)
   Sodium [cytosol] + H+ [periplasm] => H+ [cytosol] + Sodium [periplasm]
   Genes: WP_074229481.1 or WP_074230656.1 or WP_074230933.1

13. Ammonia reversible transport (periplasm) (NH4tpp)
   Ammonium [periplasm] <=> Ammonium [cytosol]
   Genes: WP_074229689.1 (can also be spontaneous)

14. Nickle (Ni+2) transport out via proton antiport (periplasm) (NI2t3pp)
   Nickel [cytosol] + H+ [periplasm] => H+ [cytosol] + Nickel [periplasm]

15. Nitrate transport in via nitrite antiport (periplasm) (NO3t7pp)
   Nitrite [cytosol] + Nitrate [periplasm] => Nitrate [cytosol] + Nitrite [periplasm]

16. O2 transport via diffusion (periplasm) (O2tpp)
   O2 [periplasm] <=> O2 [cytosol]
   Genes: none (spontaneous)

17. Phosphate reversible transport via symport (periplasm) (PIt2rpp)
   H+ [periplasm] + Phosphate [periplasm] <=> H+ [cytosol] + Phosphate [cytosol]
   Genes: WP_074229592.1

18. Sulfate transport in via proton symport (periplasm to cytoplasm) (SO4t2pp)
   H+ [periplasm] + Sulfate [periplasm] => H+ [cytosol] + Sulfate [cytosol]

19. Potassium transport in via proton symport (periplasm) (Kt2pp)
   H+ [periplasm] + Potassium [periplasm] => H+ [cytosol] + Potassium [cytosol]
   Genes: WP_074230021.1

20. Potassium transport out via proton antiport (periplasm) (Kt3pp)
   Potassium [cytosol] + H+ [periplasm] => H+ [cytosol] + Potassium [periplasm]
   Genes: WP_074231082.1

21. Zinc (Zn+2) ABC transporter, efflux (periplasm) (ZN2abcpp), EC 3.6.3.5
   ATP [cytosol] + H2O [cytosol] + Zinc [cytosol] => ADP [cytosol] + H+ [cytosol] + Phosphate [cytosol] + Zinc [periplasm]
   Genes: WP_084550634.1

22. Zinc transport in via permease (no H+) (ZN2tpp)
   Zinc [periplasm] => Zinc [cytosol]